One subsystem of 1851429.3 (emmamglass/ProbioticsAndWomensHealth), a genome-scale metabolic model of Christensenella intestinihominis: 10 reactions and 12 genes.
The model file names no subsystems; reactions are grouped by the subsystem or pathway that their identifiers have in BiGG, VMH, KEGG or MetaCyc, so a group may be only a fragment of its pathway.
The model names genes by KEGG entries, such as cmiu:B1H56_01400. These are probably homologs, not this organism's own genes.

- 3-Butenoyl-CoA ⇌ Crotonyl-CoA in the cytosol. Vinylacetyl-CoA delta3-delta2-isomerase (EC 5.3.3.3), encoded by cmiu:B1H56_01400.
- BDOH + NAD ⇌ ACTN + NADH + H+ in the cytosol. (R,R)-Butane-2,3-diol:NAD+ oxidoreductase (EC 1.1.1.4), encoded by clj:CLJU_c25840.
- ACTN + NAD ⇌ DTYL + NADH + H+ in the cytosol. Acetoin:NAD+ oxidoreductase (EC 1.1.1.-, 1.1.1.304, 1.1.1.5), encoded by cmiu:B1H56_13470 or cmiu:B1H56_13185 or rtr:RTCIAT899_PA00800.
- (-)-acetoin + NAD ⇌ DTYL + NADH + H+ in the cytosol. (R)-Acetoin:NAD+ oxidoreductase (EC 1.1.1.303), encoded by clj:CLJU_c25840.
- (S,S)-2,3-Butanediol + NAD ⇌ NADH + H+ + ACTN in the cytosol. (S,S)-Butane-2,3-diol:NAD+ oxidoreductase (EC 1.1.1.76), encoded by cmiu:B1H56_13470 or cmiu:B1H56_13185 or rtr:RTCIAT899_PA00800.
- NADPH + H+ + Succinyl-CoA ⇌ NADP + CoA + 4-Oxobutanoate in the cytosol. Succinate-Semialdehyde:Nadp+ Oxidoreductase (Coa-Acylating) (EC 1.2.1.76), encoded by cmiu:B1H56_01435.
- 4-Oxobutanoate + NADH + H+ ⇌ NAD + 4-Hydroxybutanoate in the cytosol. 4-Hydroxybutanoate:NAD+ oxidoreductase (EC 1.1.1.61, 1.2.1.16), encoded by cmiu:B1H56_01420.
- 4-Hydroxybutanoate + Acetyl-CoA ⇌ Acetate + 4-Hydroxybutyryl-CoA in the cytosol. RXN-8889 (EC 2.8.3.-), encoded by ibu:IB211_00285 or cmiu:B1H56_01415 or med:MELS_0437 or arf:AR1Y2_2846.
- Butanal + NADH + H+ ⇌ n-Butanol + NAD in the cytosol. rxn02527 (EC 1.1.1.-), encoded by salq:SYNTR_1647.
- NADPH + H+ + Butanal ⇌ NADP + n-Butanol in the cytosol. ENZRXN-201-RXN (EC 1.1.1.-), encoded by salq:SYNTR_1647.

Subsystem: Butanoate metabolism